TRNA-queuosine biosynthesis in Helicobacter canadensis MIT 98-5491

Class: tRNA modification. Proteins placed by automatic annotation (unreviewed entries).

Member: preQ1 synthase (EC 1.7.1.13). Genes: queF (HCAN_0008, C5ZV74)
  7-aminomethyl-7-carbaguanine + 2 NADP(+) = 7-cyano-7-carbaguanine + 2 NADPH + 3 H(+) [RHEA:13409]
Member: tRNA-guanosine(34) preQ1 transglycosylase (EC 2.4.2.29). Genes: tgt (HCAN_0340, C5ZVX7)
  7-aminomethyl-7-carbaguanine + guanosine(34) in tRNA = 7-aminomethyl-7-carbaguanosine(34) in tRNA + guanine [RHEA:24104]
Member: S-adenosylmethionine:tRNA ribosyltransferase-isomerase (EC 2.4.99.17). Genes: queA (HCAN_0609, C5ZZ68)
  7-aminomethyl-7-carbaguanosine(34) in tRNA + S-adenosyl-L-methionine = epoxyqueuosine(34) in tRNA + adenine + L-methionine + 2 H(+) [RHEA:32155]
Member: epoxyqueuosine reductase (EC 1.17.99.6). Genes: queH (HCAN_1554, C5ZYN9)
  epoxyqueuosine(34) in tRNA + AH2 = queuosine(34) in tRNA + A + H2O [RHEA:32159]
